Organism: Marivivens niveibacter. Proteins placed by automatic annotation (unreviewed entries).

Member: L-erythrulose-1-phosphate isomerase (EC 5.3.1.33). Genes: tpiA (BVC71_14790, A0A251WVY9), BVC71_07015 (A0A251WYN8)
  L-erythrulose 1-phosphate = D-erythrulose 4-phosphate [RHEA:49588]

Pathway: erythritol degradation (carbohydrate metabolism) in Marivivens niveibacter.
